# Bacterial chemotaxis - Mangrovibacillus cuniculi
KEGG pathway mcui02030
Organism: Mangrovibacillus cuniculi (Prokaryotes > Bacteria > Bacilli > Mangrovibacillus)
The steps and any description are KEGG's general ones. This genome's genes are matched to them by orthology.
Class: Cellular Processes > Cell motility

Chemotaxis is the process by which cells sense chemical gradients in their environment and then move towards more favorable conditions. In chemotaxis, events at the receptors control autophosphorylation of the CheA histidine kinase, and the phosphohistidine is the substrate for the response regulator CheY, which catalyzes the transfer of the phosphoryl group to a conserved aspartate. The resulting CheY-P can interact with the switch mechanism in the motor. This interaction causes a change in behavior, such as in direction or speed of rotation of flagella.

Interactions and regulation (reference wiring, genes placed by orthology)
  Key: -> activation, -| inhibition, => induced expression, =| repressed expression, --- binding, -+- dissociation, ..> indirect effect, -/- lost interaction, ... state change.
  G8O30_04985 [cheA] -> G8O30_04935 [cheY]/G8O30_05450 [cheY]; G8O30_04980 [cheB]/G8O30_01515 [cheBR]; G8O30_03920 [cheV] (phosphorylation)
  G8O30_04980 [cheB]/G8O30_01515 [cheBR] -> G8O30_01300 [mcp] group (G8O30_01300 [mcp], G8O30_02810 [mcp], G8O30_06025 [mcp], G8O30_06780 [mcp], G8O30_11280 [mcp], G8O30_12015 [mcp], G8O30_12490 [mcp], G8O30_14970 [mcp], G8O30_15005 [mcp], G8O30_15550 [mcp], G8O30_15635 [mcp], G8O30_15725 [mcp]) (demethylation, inhibition)
  G8O30_01300 [mcp] group -> the complex of G8O30_04990 [cheW]/G8O30_07345 [cheW] + G8O30_04985 [cheA]
  G8O30_04935 [cheY]/G8O30_05450 [cheY] ..> the complex of fliY + fliM + fliG
  G8O30_04935 [cheY]/G8O30_05450 [cheY] -+- G8O30_04995 [cheC]
  G8O30_04995 [cheC] --- G8O30_05000 [cheD]
  G8O30_05000 [cheD] -> G8O30_01300 [mcp] group
  the complex of fliY + fliM + fliG ..> the complex of motA/motP + motB
  G8O30_06850 [cheR]/G8O30_01515 [cheBR] -> G8O30_01300 [mcp] group (methylation, inhibition)
  G8O30_06580 [cheX] -| G8O30_04935 [cheY]/G8O30_05450 [cheY] (dephosphorylation)
  fliY -| G8O30_04935 [cheY]/G8O30_05450 [cheY] (dephosphorylation)
  D-Ribose -> G8O30_01020 [rbsB]
  Dipeptide -> G8O30_01775 [dppA]

Genes
  G8O30_01300: hypothetical protein [K03406]
  G8O30_02810: methyl-accepting chemotaxis protein [K03406]
  G8O30_06025: HAMP domain-containing protein [K03406]
  G8O30_06780: hypothetical protein [K03406]
  G8O30_11280: methyl-accepting chemotaxis protein [K03406]
  G8O30_12015: methyl-accepting chemotaxis protein [K03406]
  G8O30_12490: HAMP domain-containing protein [K03406]
  G8O30_14970: methyl-accepting chemotaxis protein [K03406]
  G8O30_15005: hypothetical protein [K03406]
  G8O30_15550: methyl-accepting chemotaxis protein [K03406]
  G8O30_15635: chemotaxis protein [K03406]
  G8O30_15725: HAMP domain-containing protein [K03406]
  G8O30_01020: sugar ABC transporter substrate-binding protein [K10439]
  G8O30_01775: ABC transporter substrate-binding protein [K12368]
  G8O30_04985: chemotaxis protein CheA [K03407; EC 2.7.13.3]
  G8O30_04990: chemotaxis protein CheW [K03408]
  G8O30_07345: purine-binding chemotaxis protein CheW [K03408]
  G8O30_04935: response regulator [K03413]
  G8O30_05450: response regulator [K03413]
  G8O30_04995: chemotaxis protein CheC [K03410]
  G8O30_06580: chemotaxis protein CheX [K03409]
  G8O30_04980: chemotaxis response regulator protein-glutamate methylesterase [K03412; EC 3.1.1.61, 3.5.1.44]
  G8O30_01515: PAS domain-containing protein [K13924; EC 2.1.1.80, 3.1.1.61]
  G8O30_03920: chemotaxis protein CheV [K03415]
  G8O30_05000: chemotaxis protein CheD [K03411; EC 3.5.1.44]
  G8O30_06850: protein-glutamate O-methyltransferase CheR [K00575; EC 2.1.1.80]
  fliG (G8O30_04870): flagellar motor switch protein FliG [K02410]
  fliM (G8O30_04925): flagellar motor switch protein FliM [K02416]
  fliY (G8O30_04930): flagellar motor switch phosphatase FliY [K02417]
  motA (G8O30_01575): flagellar motor stator protein MotA [K02556]
  motP (G8O30_09860): flagellar motor protein MotP [K02556]
  motB (G8O30_01580): flagellar motor protein MotB [K02557]
  motB (G8O30_09855): flagellar motor protein MotB [K02557]
